Organism: Chlamydomonas reinhardtii

Inferred computationally, by protein orthology, from the curated rice pathway; names of forms and residue numbers follow that pathway's proteins.

Steps:

Step 1. RBOH generate superoxide from oxygen in plastid
Equation: NADPH [plastid stroma] + 2 O2 [plastid] => H+ [plastid stroma] + NADP+ [plastid stroma] + 2 O2.- [chloroplast]
Enzyme or catalyst: RBOH / NADPH oxidase [chloroplast thylakoid membrane], superoxide-generating NAD(P)H oxidase activity (EC 1.6.3)
Where:
  O2.- = superoxide
  RBOH / NADPH oxidase = any of RBOHE, RBOHF
Leads on, in another pathway, to: Superoxide dismutase plastid

Members (0): 
Oryza sativa Japonica Group genes: RBOHE, RBOHF

These steps make up the pathway: Generation of superoxide radicals
Plant Reactome R-CRE-9607185

Parent pathway: Reactive oxygen species (ROS) homeostasis